L-leucine biosynthesis in Nakamurella aerolata

Class: Amino-acid biosynthesis. Proteins placed by automatic annotation (unreviewed entries).

Sub-pathway: L-leucine from 3-methyl-2-oxobutanoate
Step 1 of 4: 2-isopropylmalate synthase (EC 2.3.3.13). Genes: leuA (HKD39_03675, A0A849A725)
  3-methyl-2-oxobutanoate + acetyl-CoA + H2O = (2S)-2-isopropylmalate + CoA + H(+) [RHEA:21524]
Step 2 of 4: 3-isopropylmalate dehydratase (EC 4.2.1.33). Genes: leuC (HKD39_12885, A0A849A7R2), leuD (HKD39_12880, A0A849ABS3)
  (2R,3S)-3-isopropylmalate = (2S)-2-isopropylmalate [RHEA:32287]
Step 3 of 4: 3-isopropylmalate dehydrogenase (EC 1.1.1.85). Genes: leuB (HKD39_12915, A0A849AAE9)
  (2R,3S)-3-isopropylmalate + NAD(+) = 4-methyl-2-oxopentanoate + CO2 + NADH [RHEA:32271]
Step 4 of 4: branched-chain-amino-acid transaminase (EC 2.6.1.42). Genes: HKD39_15915 (A0A849ABU2)
  L-isoleucine + 2-oxoglutarate = (S)-3-methyl-2-oxopentanoate + L-glutamate [RHEA:24801]
  L-leucine + 2-oxoglutarate = 4-methyl-2-oxopentanoate + L-glutamate [RHEA:18321]
  L-valine + 2-oxoglutarate = 3-methyl-2-oxobutanoate + L-glutamate [RHEA:24813]
